Integrated stress response (ISR) signaling pathway - Methylobacterium brachiatum
KEGG pathway mbrc04156
Organism: Methylobacterium brachiatum (Prokaryotes > Bacteria > Alphaproteobacteria > Methylobacterium)
Genes are placed on KEGG's reference pathway by orthology. The organism may not use every step.
Only part of this genome's gene assignments is listed here.
Class: Cellular Processes > Cell growth and death

## Genes
- dnaK (EBB05_23350): molecular chaperone DnaK [K04043]
